Organism: Acinetobacter courvalinii. Proteins placed by automatic annotation (unreviewed entries).

Member: phosphatidylglycerol--prolipoprotein diacylglyceryl transferase (EC 2.5.1.145). Genes: lgt (F888_00981, N9Q176)
  L-cysteinyl-[prolipoprotein] + a 1,2-diacyl-sn-glycero-3-phospho-(1'-sn-glycerol) = an S-1,2-diacyl-sn-glyceryl-L-cysteinyl-[prolipoprotein] + sn-glycerol 1-phosphate + H(+) [RHEA:56712]

Pathway: lipoprotein biosynthesis (diacylglyceryl transfer) (protein modification) in Acinetobacter courvalinii.
